Exchange/demand reaction in Murdochiella massiliensis CSUR P1987
Subsystem of AGORA2 Murdochiella massiliensis CSUR P1987, a genome-scale metabolic model of Murdochiella massiliensis CSUR P1987, version 2.01. It holds 96 reactions and 95 genes.
Reactions are grouped by the subsystem they have in other AGORA2 strains.

1. Demand for ATP, Cytosolic
   ATP + H2O → ADP + H+ + phosphate  (cytoplasm)

2. DNA replication
   → DNA replication  (cytoplasm)
   Genes: (BN3910_RS00310 and BN3910_RS03445 and BN3910_RS01865 and BN3910_RS06020 and BN3910_RS02075 and BN3910_RS05015 and BN3910_RS02440 and BN3910_RS02435 and BN3910_RS07010 and BN3910_RS02010 and BN3910_RS06040 and BN3910_RS04665 and BN3910_RS06025 and BN3910_RS06035) or BN3910_RS03330 or BN3910_RS02120

3. Protein biosynthesis
   → Protein biosynthesis  (cytoplasm)
   Genes: (BN3910_RS03615 and BN3910_RS03375 and BN3910_RS02680 and BN3910_RS00820 and BN3910_RS07505 and BN3910_RS03675 and BN3910_RS03650 and BN3910_RS01800 and BN3910_RS03625 and BN3910_RS03620 and BN3910_RS03555 and BN3910_RS06850 and BN3910_RS00870 and BN3910_RS03665 and BN3910_RS00930 and BN3910_RS02945 and BN3910_RS03605 and BN3910_RS04670 and BN3910_RS00125 and BN3910_RS02940 and BN3910_RS00925 and BN3910_RS04055 and BN3910_RS02050 and BN3910_RS04660 and BN3910_RS00815 and BN3910_RS06015 and BN3910_RS03595 and BN3910_RS00130 and BN3910_RS03680 and BN3910_RS03560 and BN3910_RS02540 and BN3910_RS03590 and BN3910_RS01430 and BN3910_RS03340 and BN3910_RS07670 and BN3910_RS04540 and BN3910_RS03655 and BN3910_RS01420 and BN3910_RS03565 and BN3910_RS02080 and BN3910_RS03660 and BN3910_RS04620 and BN3910_RS03685 and BN3910_RS01805 and BN3910_RS02985 and BN3910_RS01995 and BN3910_RS02305 and BN3910_RS02915 and BN3910_RS02980 and BN3910_RS01875 and BN3910_RS04645 and BN3910_RS00105 and BN3910_RS03635 and BN3910_RS03670 and BN3910_RS03610 and BN3910_RS01815 and BN3910_RS02200 and BN3910_RS03600 and BN3910_RS03645 and BN3910_RS03640 and BN3910_RS00605 and BN3910_RS03460 and BN3910_RS07665 and BN3910_RS02910 and BN3910_RS03690 and BN3910_RS03630 and BN3910_RS04050 and BN3910_RS03500) or BN3910_RS00135 or BN3910_RS06900 or BN3910_RS01665 or BN3910_RS00120

4. RNA transcription
   → RNA transcription  (cytoplasm)
   Genes: BN3910_RS03550 and BN3910_RS02165 and (BN3910_RS00875 or BN3910_RS00880) and (BN3910_RS00875 or BN3910_RS00880) and BN3910_RS07730 and BN3910_RS02005 and BN3910_RS06010

Boundary reactions, cytoplasm, leaves the system: Ubiquinol-8.

Boundary reactions, extracellular, both ways: 1,2-Diacyl-sn-glycerol (dioctadecanoyl, n-C18:0); meso-2,6-Diaminoheptanedioate; 4-hydroxybenzoate; Acetate; N-acetyl-D-glucosamine; S-Adenosyl-L-homocysteine; D-alanine; L-alanine; Arbutin; L-arginine; L-aspartate; Biotin; benzoate; Benzamide; calcium(2+); Cadmium; chorismate; Chloride; Carbon dioxide; Co2+; chromate; Cu2+; L-cysteine; Fe2+; Fe3+; Folate; Formate; D-Fructose; Fumarate; D-Galactose; galactitol; D-Glucosamine; D-glucose; D-gluconate; L-glutamine; L-glutamate; Glycine; Glycerol; Gly-Cys; Reduced glutathione; proton; Water; Hg2+; L-histidine; Hypoxanthine; L-isoleucine; Indole; potassium; L-leucine; L-lysine; Maltose; D-Mannose; D-Methionine; L-methionine; L-methionine-R-sulfoxide; L-Methionine Sulfoxide; magnesium; Mn2+; D-Mannitol; Sodium; Nicotinate; Ammonium; O2; Ornithine; Lead; L-phenylalanine; Protoheme; hydrogenphosphate; (R)-Pantothenate; L-proline; Putrescine; D-ribose; Riboflavin; Salicin; D-glucitol; L-serine; Siroheme; sulfate; Spermidine; Succinate; Sucrose; Thiamin; Thymidine; Trehalose; L-tryptophan; L-tyrosine; uracil; L-valine; Zinc.

Boundary reactions, cytoplasm, both ways: Produced biomass; Peptidoglycan polymer (n-1 subunits).